A KEGG organism pathway
Organism: Xanthomonas sp. SS (Prokaryotes > Bacteria > other Gammaproteobacteria > Xanthomonas)
Projected from a reference pathway through KEGG orthologs, so not all of it need apply to this organism.

## Genes
HEP74_03092: DNA polymerase III subunit epsilon [K02342; EC 2.7.7.7]
dnaE (HEP74_01499): DNA polymerase III subunit alpha [K02337; EC 2.7.7.7]
HEP74_03079: DNA polymerase III subunit gamma/tau [K02343; EC 2.7.7.7]
HEP74_03057: DNA polymerase III subunit delta' [K02341; EC 2.7.7.7]
HEP74_02707: DNA polymerase III subunit delta [K02340; EC 2.7.7.7]
HEP74_03503: DNA polymerase III subunit chi [K02339; EC 2.7.7.7]
HEP74_00002: DNA polymerase III subunit beta [K02338; EC 2.7.7.7]
dnaB (HEP74_01789): replicative DNA helicase [K02314; EC 5.6.2.3]
HEP74_00501: DNA primase [K02316; EC 2.7.7.101]
HEP74_01352: single-stranded DNA-binding protein [K03111]
HEP74_03093: ribonuclease HI [K03469; EC 3.1.26.4]
HEP74_01500: ribonuclease HII [K03470; EC 3.1.26.4]
HEP74_04104: DNA polymerase I [K02335; EC 2.7.7.7]
HEP74_01898: NAD-dependent DNA ligase LigA [K01972; EC 6.5.1.2]

This pathway is DNA replication - Xanthomonas sp. SS.
KEGG pathway xas03030
Class: Genetic Information Processing > Replication and repair

A complex network of interacting proteins and enzymes is required for DNA replication. Generally, DNA replication follows a multistep enzymatic pathway. At the DNA replication fork, a DNA helicase (DnaB or MCM complex) precedes the DNA synthetic machinery and unwinds the duplex parental DNA in cooperation with the SSB or RPA. On the leading strand, replication occurs continuously in a 5 to 3 direction, whereas on the lagging strand, DNA replication occurs discontinuously by synthesis and joining of short Okazaki fragments. In prokaryotes, the leading strand replication apparatus consists of a DNA polymerase (pol III core), a sliding clamp (beta), and a clamp loader (gamma delta complex). The DNA primase (DnaG) is needed to form RNA primers. Normally, during replication of the lagging-strand DNA template, an RNA primer is removed either by an RNase H or by the 5 to 3 exonuclease activity of DNA pol I, and the DNA ligase joins the Okazaki fragments. In eukaryotes, three DNA polymerases (alpha, delta, and epsilon) have been identified. DNA primase forms a permanent complex with DNA polymerase alpha. PCNA and RFC function as a clamp and a clamp loader. FEN 1 and RNase H1 remove the RNA from the Okazaki fragments and DNA ligase I joins the DNA.
